Pathway: Lysine degradation - Corynebacterium minutissimum
KEGG pathway cmin00310
Organism: Corynebacterium minutissimum (Prokaryotes > Bacteria > Actinomycetota > Corynebacterium)
Genes are placed on KEGG's reference pathway by orthology. The organism may not use every step.
Class: Metabolism > Amino acid metabolism

Reactions:
  5-Aminopentanoate <=> 5-Oxopentanoate. 5-Aminopentanoate + 2-Oxoglutarate <=> 5-Oxopentanoate + L-Glutamate (R02274, EC 2.6.1.48). Catalysed by 4-aminobutyrate aminotransferase / (S)-3-amino-2-methylpropionate transaminase / 5-aminovalerate transaminase: gabT2 (NCTC10288_01891).
  5-Oxopentanoate <=> Glutarate. 5-Oxopentanoate + NAD+ + H2O <=> Glutarate + NADH + H+ (R02401, EC 1.2.1.20). Catalysed by succinate-semialdehyde dehydrogenase / glutarate-semialdehyde dehydrogenase: gabD2_1 (NCTC10288_00054), gabD2_2 (NCTC10288_01589), gabD1 (NCTC10288_01885), gabD (NCTC10288_01890).
  Glutaryl-CoA => Crotonoyl-CoA. Glutaryl-CoA + Electron-transferring flavoprotein <=> Crotonoyl-CoA + Reduced electron-transferring flavoprotein + CO2 (R02488, EC 1.3.8.6). Catalysed by glutaryl-CoA dehydrogenase: fadE1 (NCTC10288_01893), NCTC10288_01966.
  Acetoacetyl-CoA => Acetyl-CoA. 2 Acetyl-CoA <=> CoA + Acetoacetyl-CoA (R00238, EC 2.3.1.9). Catalysed by acetyl-CoA C-acetyltransferase: fadA2 (NCTC10288_00400), bktB (NCTC10288_01963).
  Enzyme N6-(dihydrolipoyl)lysine => Enzyme N6-(lipoyl)lysine. Enzyme N6-(dihydrolipoyl)lysine + NAD+ <=> Enzyme N6-(lipoyl)lysine + NADH + H+ (R07618, EC 1.8.1.4). Catalysed by dihydrolipoyl dehydrogenase: lpd (NCTC10288_02272).

Compounds on the reference map, across all species:
Acetyl-CoA; 2-Oxoglutarate; Glycine; Succinate; L-Lysine; Thiamin diphosphate; Butanoyl-CoA; Acetoacetate; 2-Oxoadipate; Acetoacetyl-CoA; L-Pipecolate; 5-Aminopentanoate; N6-(L-1,3-Dicarboxypropyl)-L-lysine; (S)-2,3,4,5-Tetrahydropyridine-2-carboxylate; Carnitine; Glutarate; Glutaryl-CoA; D-Lysine; Crotonoyl-CoA; L-2-Aminoadipate; 5-Aminopentanamide; (R)-2-Hydroxyglutarate; (3S)-3,6-Diaminohexanoate; (S)-3-Hydroxybutanoyl-CoA; 4-Trimethylammoniobutanal; 4-Trimethylammoniobutanoate; (3S,5S)-3,5-Diaminohexanoate; Procollagen 5-hydroxy-L-lysine; (3S)-3-Hydroxy-N6,N6,N6-trimethyl-L-lysine; Cadaverine; Protein lysine; N6-Acetyl-L-lysine; 5-Acetamidopentanoate; (S)-2-Hydroxyglutarate; 6-Amino-2-oxohexanoate; 5-Oxopentanoate; 5-Phosphooxy-L-lysine; (S)-5-Amino-3-oxohexanoic acid; N6,N6,N6-Trimethyl-L-lysine; D-Lysopine; L-2-Aminoadipate 6-semialdehyde; Delta1-Piperideine-2-carboxylate; 5-(D-Galactosyloxy)-L-lysine-procollagen; (2R,5S)-2,5-Diaminohexanoate; L-3-Aminobutyryl-CoA; Protein N6-methyl-L-lysine; Protein N6,N6-dimethyl-L-lysine; Protein N6,N6,N6-trimethyl-L-lysine; 6-Acetamido-2-oxohexanoate; 2-Amino-5-oxohexanoate; [Dihydrolipoyllysine-residue succinyltransferase] S-glutaryldihydrolipoyllysine; 5-Aminopentanal; Enzyme N6-(lipoyl)lysine; Enzyme N6-(dihydrolipoyl)lysine; L-Hydroxylysine; 4-Carboxy-1-hydroxybutyryl-ThPP

Related pathways:
  Citrate cycle (TCA cycle); Lysine biosynthesis; Biotin metabolism
